Protein modification > cysteine disulfide formation > endoplasmic reticulum > protein disulfide isomerase (PDI-M)
Coffea canephora, MapMan bin assignment (PLAZA 5.0)

Identifier: 18.12.1.2
Parent bin: Protein modification > cysteine disulfide formation > endoplasmic reticulum

Genes assigned to this bin (1):
- Cc05_g02520
